A KEGG organism pathway
Organism: Lupinus angustifolius (narrow-leaved blue lupine) (Eukaryotes > Plants > Eudicots > Pea family)
Genes are placed on KEGG's reference pathway by orthology. The organism may not use every step.

[Reaction sequence 1 (genes listed for only part of it)]
(1) Campesterol => 22alpha-Hydroxy-campesterol. Campesterol + Oxygen + [Reduced NADPH---hemoprotein reductase] <=> 22alpha-Hydroxy-campesterol + [Oxidized NADPH---hemoprotein reductase] + H2O (R07445, EC 1.14.14.178). Catalysed by steroid 22S-hydroxylase: 109331920, 109348687; steroid 22S-hydroxylase: 109350644.
(2) 22alpha-Hydroxy-campesterol => (22S)-22-Hydroxycampest-4-en-3-one. 22alpha-Hydroxy-campesterol + [Reduced NADPH---hemoprotein reductase] + Oxygen <=> (22S)-22-Hydroxycampest-4-en-3-one + [Oxidized NADPH---hemoprotein reductase] + 2 H2O (R07446, EC 1.14.19.79). Catalysed by 3beta,22alpha-dihydroxysteroid 3-dehydrogenase: 109338900, 109345069.
(3) (22S)-22-Hydroxycampest-4-en-3-one => 22alpha-Hydroxy-5alpha-campestan-3-one. (22S)-22-Hydroxycampest-4-en-3-one + NADPH + H+ <=> 22alpha-Hydroxy-5alpha-campestan-3-one + NADP+ (R07447, EC 1.3.1.22). Catalysed by steroid 5-alpha-reductase: 109360730.
(4) 22alpha-Hydroxy-5alpha-campestan-3-one => 3-Dehydro-6-deoxoteasterone. 22alpha-Hydroxy-5alpha-campestan-3-one + [Reduced NADPH---hemoprotein reductase] + Oxygen <=> 3-Dehydro-6-deoxoteasterone + [Oxidized NADPH---hemoprotein reductase] + H2O (R07791, EC 1.14.14.147). Catalysed by 3-epi-6-deoxocathasterone 23-monooxygenase: 109348710; 3-epi-6-deoxocathasterone 23-monooxygenase: 109358278.
(5) 3-Dehydro-6-deoxoteasterone <=> 6-Deoxotyphasterol. Reaction R07473. No gene is listed for this step.
(6) 6-Deoxotyphasterol => 6-Deoxocastasterone. 6-Deoxotyphasterol + NADPH + H+ + Oxygen <=> 6-Deoxocastasterone + NADP+ + H2O (R07474, EC 1.14.-.-). Catalysed by typhasterol/6-deoxotyphasterol 2alpha-hydroxylase: 109340659.
(7) 6-Deoxocastasterone => 6alpha-Hydroxycastasterone. 6-Deoxocastasterone + Oxygen + [Reduced NADPH---hemoprotein reductase] <=> 6alpha-Hydroxycastasterone + H2O + [Oxidized NADPH---hemoprotein reductase] (R07450, EC 1.14.14.179). Catalysed by brassinosteroid 6-oxygenase: 109330371, 109335133, 109347392, 109359433, 109359685, 109360156.
(8) 6alpha-Hydroxycastasterone => Castasterone. 6alpha-Hydroxycastasterone + Oxygen + [Reduced NADPH---hemoprotein reductase] <=> Castasterone + 2 H2O + [Oxidized NADPH---hemoprotein reductase] (R07451, EC 1.14.14.179). Catalysed by brassinosteroid 6-oxygenase: 109330371, 109335133, 109347392, 109359433, 109359685, 109360156.

[Further reactions]
* Campest-4-en-3-one => 5alpha-Campestan-3-one. Campest-4-en-3-one + NADPH + H+ <=> 5alpha-Campestan-3-one + NADP+ (R07429, EC 1.3.1.22). Catalysed by steroid 5-alpha-reductase: 109360730.
* 5alpha-Campestan-3-one => 22alpha-Hydroxy-5alpha-campestan-3-one. 5alpha-Campestan-3-one + Oxygen + [Reduced NADPH---hemoprotein reductase] <=> 22alpha-Hydroxy-5alpha-campestan-3-one + [Oxidized NADPH---hemoprotein reductase] + H2O (R07453, EC 1.14.14.178). Catalysed by steroid 22S-hydroxylase: 109331920, 109348687; steroid 22S-hydroxylase: 109350644.
* 6-Deoxocathasterone => 6-Deoxoteasterone. 6-Deoxocathasterone + Oxygen <=> 6-Deoxoteasterone + H2O (R07448, EC 1.14.-.-). Catalysed by 3-epi-6-deoxocathasterone 23-monooxygenase: 109348710; 3-epi-6-deoxocathasterone 23-monooxygenase: 109358278.
* 3-Dehydro-6-deoxoteasterone => 3-Dehydroteasterone. 3-Dehydro-6-deoxoteasterone + 2 Oxygen + 2 [Reduced NADPH---hemoprotein reductase] <=> 3-Dehydroteasterone + 3 H2O + 2 [Oxidized NADPH---hemoprotein reductase] (R07457, EC 1.14.14.179). Catalysed by brassinosteroid 6-oxygenase: 109330371, 109335133, 109347392, 109359433, 109359685, 109360156.
* Typhasterol => Castasterone. Typhasterol + NADPH + H+ + Oxygen <=> Castasterone + NADP+ + H2O (R07470, EC 1.14.-.-). Catalysed by typhasterol/6-deoxotyphasterol 2alpha-hydroxylase: 109340659.
* Brassinolide <=> 26-Hydroxybrassinolide (R09762, EC 1.14.-.-). Catalysed by PHYB activation tagged suppressor 1: 109345324, 109354265.
* Castasterone <=> 26-Hydroxycastasterone (R09761, EC 1.14.-.-). Catalysed by PHYB activation tagged suppressor 1: 109345324, 109354265.
* 6-Deoxoteasterone => Teasterone. 6-Deoxoteasterone + 2 Oxygen + 2 [Reduced NADPH---hemoprotein reductase] <=> Teasterone + 3 H2O + 2 [Oxidized NADPH---hemoprotein reductase] (R07455, EC 1.14.14.179). Catalysed by brassinosteroid 6-oxygenase: 109330371, 109335133, 109347392, 109359433, 109359685, 109360156.
* 6-Deoxoteasterone <=> 3-Dehydro-6-deoxoteasterone. 6-Deoxoteasterone + [Reduced NADPH---hemoprotein reductase] + Oxygen <=> 3-Dehydro-6-deoxoteasterone + [Oxidized NADPH---hemoprotein reductase] + 2 H2O (R12965, EC 1.14.19.79). Catalysed by 3beta,22alpha-dihydroxysteroid 3-dehydrogenase: 109338900, 109345069.
* 3-epi-6-Deoxocathasterone => 6-Deoxotyphasterol. 3-epi-6-Deoxocathasterone + [Reduced NADPH---hemoprotein reductase] + Oxygen <=> 6-Deoxotyphasterol + [Oxidized NADPH---hemoprotein reductase] + H2O (R07792, EC 1.14.14.147). Catalysed by 3-epi-6-deoxocathasterone 23-monooxygenase: 109348710; 3-epi-6-deoxocathasterone 23-monooxygenase: 109358278.
* 6-Deoxotyphasterol => Typhasterol. 6-Deoxotyphasterol + 2 Oxygen + 2 [Reduced NADPH---hemoprotein reductase] <=> Typhasterol + 3 H2O + 2 [Oxidized NADPH---hemoprotein reductase] (R07458, EC 1.14.14.179). Catalysed by brassinosteroid 6-oxygenase: 109330371, 109335133, 109347392, 109359433, 109359685, 109360156.
* Campestanol => 6-Deoxocathasterone. Campestanol + Oxygen + [Reduced NADPH---hemoprotein reductase] <=> 6-Deoxocathasterone + [Oxidized NADPH---hemoprotein reductase] + H2O (R07454, EC 1.14.14.178). Catalysed by steroid 22S-hydroxylase: 109331920, 109348687; steroid 22S-hydroxylase: 109350644.
* 6-Oxocampestanol => Cathasterone. 6-Oxocampestanol + Oxygen + NADPH <=> Cathasterone + NADP+ + H2O (R07430, EC 1.14.13.-). Catalysed by steroid 22S-hydroxylase: 109331920, 109348687.
* Cathasterone => Teasterone. Cathasterone + Oxygen + Reduced acceptor <=> Teasterone + H2O + Acceptor (R07431, EC 1.14.-.-). Catalysed by 3-epi-6-deoxocathasterone 23-monooxygenase: 109348710; 3-epi-6-deoxocathasterone 23-monooxygenase: 109358278.
* Campest-4-en-3-one => (22S)-22-Hydroxycampest-4-en-3-one. Campest-4-en-3-one + Oxygen + [Reduced NADPH---hemoprotein reductase] <=> (22S)-22-Hydroxycampest-4-en-3-one + [Oxidized NADPH---hemoprotein reductase] + H2O (R07452, EC 1.14.14.178). Catalysed by steroid 22S-hydroxylase: 109331920, 109348687; steroid 22S-hydroxylase: 109350644.
* (22S)-22-Hydroxycampest-4-en-3-one => (22R,23R)-22,23-Dihydroxy-campest-4-en-3-one. (22S)-22-Hydroxycampest-4-en-3-one + [Reduced NADPH---hemoprotein reductase] + Oxygen <=> (22R,23R)-22,23-Dihydroxy-campest-4-en-3-one + [Oxidized NADPH---hemoprotein reductase] + H2O (R07787, EC 1.14.14.147). Catalysed by 3-epi-6-deoxocathasterone 23-monooxygenase: 109348710; 3-epi-6-deoxocathasterone 23-monooxygenase: 109358278.
* 22alpha-Hydroxy-campesterol => (22R,23R)-22,23-Dihydroxycampesterol. 22alpha-Hydroxy-campesterol + [Reduced NADPH---hemoprotein reductase] + Oxygen <=> (22R,23R)-22,23-Dihydroxycampesterol + [Oxidized NADPH---hemoprotein reductase] + H2O (R07786, EC 1.14.14.147). Catalysed by 3-epi-6-deoxocathasterone 23-monooxygenase: 109348710; 3-epi-6-deoxocathasterone 23-monooxygenase: 109358278.

[Compounds on the reference map, across all species]
Campesterol; Brassinolide; Campest-4-en-3beta-ol; Campest-4-en-3-one; 5alpha-Campestan-3-one; Campestanol; 6alpha-Hydroxycampestanol; 6-Oxocampestanol; Cathasterone; Teasterone; 3-Dehydroteasterone; Typhasterol; Castasterone; 22alpha-Hydroxy-campesterol; (22S)-22-Hydroxycampest-4-en-3-one; 22alpha-Hydroxy-5alpha-campestan-3-one; 6-Deoxocathasterone; 6-Deoxoteasterone; 3-Dehydro-6-deoxoteasterone; 6-Deoxotyphasterol; 6-Deoxocastasterone; 6alpha-Hydroxycastasterone; 3-epi-6-Deoxocathasterone; (22R,23R)-22,23-Dihydroxycampesterol; (22R,23R)-22,23-Dihydroxy-campest-4-en-3-one; 7-Oxateasterone; 7-Oxatyphasterol; 26-Hydroxycastasterone; 26-Hydroxybrassinolide

Name of this pathway: Brassinosteroid biosynthesis - Lupinus angustifolius (narrow-leaved blue lupine)
KEGG pathway lang00905
Class: Metabolism > Metabolism of terpenoids and polyketides

Brassinosteroids are a group of plant steroid hormones that regulate growth and development. More than fifty naturally occurring brassinosteroids have been identified in a wide range of plant species. The most abundant and widely occurring brassinosteroids are C28 steroids, and among them brassinolide (BL) is the most biologically active. Plants have multiple pathways for biosynthesis of BL, which are derived from the steroid biosynthetic pathway. Two pathways from campestanol to castasterone (CS), C6 oxidation and the late-C6 oxidation pathways, operate in many plants. Another branching pathway, the early-C22 oxidation pathway, was demonstrated using a brassinosteroid-deficient mutant of Arabidopsis thaliana. Recently, a new shortcut pathway from campesterol to 6-deoxotyphasterol was demonstrated by a functional analysis of cytochrome P450 monooxygenases responsible for brassinosteroid biosynthesis. Thus, at least four pathways are involved in the biosynthesis of CS, and CS is further metabolized to BL by lactonization of the B ring.

[Modules complete in this genome]
* Castasterone biosynthesis, plants, campesterol => castasterone (M00371)

[Related pathways]
* Steroid biosynthesis
